PpGpp biosynthesis in Vibrio hangzhouensis

Class: Purine metabolism. Proteins placed by automatic annotation (unreviewed entries).

Sub-pathway: ppGpp from GDP
Step 1 of 1: guanosine-3',5'-bis(diphosphate) 3'-diphosphatase (EC 3.1.7.2). Genes: SAMN04488244_1343 (A0A1H6C9Z9)
  guanosine 3',5'-bis(diphosphate) + H2O = GDP + diphosphate + H(+) [RHEA:14253]

Sub-pathway: ppGpp from GTP
Step 2 of 2: guanosine-5'-triphosphate,3'-diphosphate diphosphatase (EC 3.6.1.40). Genes: gppA (SAMN04488244_1409, A0A1H6CHD1)
  guanosine 3'-diphosphate 5'-triphosphate + H2O = guanosine 3',5'-bis(diphosphate) + phosphate + H(+) [RHEA:13073]
